Organism: Aquisalibacillus elongatus. Proteins placed by automatic annotation (unreviewed entries).

Sub-pathway: L-glutamate 5-semialdehyde from L-ornithine
Step 1 of 1: ornithine aminotransferase (EC 2.6.1.13). Genes: rocD (EDC24_2060, A0A3N5B9B4)
  a 2-oxocarboxylate + L-ornithine = L-glutamate 5-semialdehyde + an L-alpha-amino acid [RHEA:13877]

Sub-pathway: L-proline from L-glutamate 5-semialdehyde
Step 1 of 1: pyrroline-5-carboxylate reductase (EC 1.5.1.2). Genes: proC (EDC24_0445, A0A3N5BDR0)
  L-proline + NAD(+) = (S)-1-pyrroline-5-carboxylate + NADH + 2 H(+) [RHEA:14105]
  L-proline + NADP(+) = (S)-1-pyrroline-5-carboxylate + NADPH + 2 H(+) [RHEA:14109]
Step 1 of 1: pyrroline-5-carboxylate reductase (EC 1.5.1.2). Genes: proC (EDC24_1531, A0A3N5BA24)
  L-proline + NADP(+) = (S)-1-pyrroline-5-carboxylate + NADPH + 2 H(+) [RHEA:14109]
  L-proline + NAD(+) = (S)-1-pyrroline-5-carboxylate + NADH + 2 H(+) [RHEA:14105]

Pathway: L-proline biosynthesis (amino-acid biosynthesis) in Aquisalibacillus elongatus.
